Pathway: Sesquiterpenoid and triterpenoid biosynthesis - Saccharomonospora xinjiangensis
KEGG pathway sacc00909
Organism: Saccharomonospora xinjiangensis (Prokaryotes > Bacteria > Actinomycetota > Saccharomonospora)
Projected from a reference pathway through KEGG orthologs, so not all of it need apply to this organism.
Class: Metabolism > Metabolism of terpenoids and polyketides

Sesquiterpenoids (C15 terpenoids) are a group of terpenoids consisting of three isoprene units. They are derive from farnesyl diphosphate (FPP) and can be cyclized to produce various skeletal structures. Sesquiterpenoid biosynthesis begins with the loss of diphosphate from FPP under the action of sesquiterpene synthesis enzymes, generating an allylic cation that is highly susceptible to intramolecular attacks. Cyclization of the farnesyl cation may take place onto either of the remaining double bonds with the result that 6-, 10-, or 11-membered rings may be formed. Many sesquiterpenoids have been isolated from plants, fungi, marine organisms, and Streptomyces species. This map shows a few examples of acyclic and cyclic sesquiterpenoids.

## Reactions
* Squalene <=> Diploptene (R07322, EC 5.4.99.17). Catalysed by squalene-hopene/tetraprenyl-beta-curcumene cyclase: shc1 (EYD13_11020), shc2 (EYD13_12855).
* Squalene => Diplopterol. Squalene + H2O <=> Diplopterol (R07323, EC 4.2.1.129). Catalysed by squalene-hopene/tetraprenyl-beta-curcumene cyclase: shc1, shc2.
